Cellulose biosynthesis

Organism: Brassica juncea
Source: Plant Reactome R-BJU-1119314; GO: cellulose biosynthetic process (GO:0030244)

Inferred computationally, by protein orthology, from the curated rice pathway; names of forms and residue numbers follow that pathway's proteins.

Parent pathway: Carbohydrate metabolism

Steps:

(1) Cellulose synthase (UDP-forming)
Equation: UDP-Glc [cytosol] + (1,4-beta-D-glucan) [plant-type cell wall] => UDP [cytosol] + (1,4-beta-D-glucan) [plant-type cell wall]
Catalyst: cellulose synthase [plasma membrane], cellulose synthase (UDP-forming) activity (EC 2.4.1.12)
Where:
  UDP-Glc = UDP-alpha-D-glucose(2-)
  cellulose synthase = any of Homologues of CSLD3 - cellulose synthase-like protein D3 (LOC_OS08G25710.1), Homologues of CSLD5 - cellulose synthase-like protein D5 (LOC_OS06G22980.1), BjuA03g14040S, BjuB03g27680S, Homologues of CESA8 - cellulose synthase A8 (LOC_OS07G10770.1)
  Homologues of CSLD3 - cellulose synthase-like protein D3 (LOC_OS08G25710.1) = any of BjuB05g62720S, BjuB02g76130S
  Homologues of CSLD5 - cellulose synthase-like protein D5 (LOC_OS06G22980.1) = any of BjuB06g37780S, BjuA05g10440S
  Homologues of CESA8 - cellulose synthase A8 (LOC_OS07G10770.1) = any of BjuB08g58890S, BjuA02g42060S, BjuB01g05830S, BjuA05g33110S, BjuB05g38080S, BjuA03g55620S

Genes (12): BjuA02g42060S, BjuA03g14040S, BjuA03g55620S, BjuA05g10440S, BjuA05g33110S, BjuB01g05830S, BjuB02g76130S, BjuB03g27680S, BjuB05g38080S, BjuB05g62720S, BjuB06g37780S, BjuB08g58890S